Central Metabolism in Serinicoccus profundi MCCC 1A05965
Subsystem of EMBL GEMs Serinicoccus profundi MCCC 1A05965, a genome-scale metabolic model of Serinicoccus profundi MCCC 1A05965. It holds 4 reactions and 7 genes.
The model file names no subsystems; reactions are grouped by the subsystem or pathway that their identifiers have in BiGG, VMH, KEGG or MetaCyc, so a group may be only a fragment of its pathway.

reaction | equation | compartment | EC | gene rule | PMID
Inositol 2-dehydrogenase | Myo-Inositol + NAD+ → H+ + NADH + 2-Inosose | cytosol | 1.1.1.18 | WP_081480506.1 | -
3-oxoacid CoA-transferase (Succinyl-CoA: acetoacetate) | Acetoacetate + Succinyl-CoA → Acetoacetyl-CoA + Succinate | cytosol | 2.8.3.5 | WP_010148794.1 and WP_010148796.1 | -
Fumarate reductase / succinate dehydrogenase (irreversible) (periplasmic, membrane potential dissipating) | Menaquinone 8 [cytosol] + Succinate [cytosol] + 2 H+ [periplasm] → Fumarate [cytosol] + 2 H+ [cytosol] + Menaquinol 8 [cytosol] | several | - | WP_010148100.1 and WP_010148102.1 and WP_029541198.1 | -
Pyruvate,phosphate dikinase. | ATP + Phosphate + Pyruvate → AMP + H+ + Phosphoenolpyruvate + Diphosphate | cytosol | 2.7.9.1 | WP_010146116.1 | -

Genes: WP_010148100.1, WP_010148102.1, WP_029541198.1, WP_081480506.1, WP_010148794.1, WP_010148796.1, WP_010146116.1